Organism: Pigmentiphaga litoralis. Proteins placed by automatic annotation (unreviewed entries).

Sub-pathway: 3-deoxy-D-manno-octulosonate from D-ribulose 5-phosphate
Step 2 of 3: 3-deoxy-8-phosphooctulonate synthase (EC 2.5.1.55). Genes: kdsA (FHW18_002704, A0A7Y9IUX8)
  D-arabinose 5-phosphate + phosphoenolpyruvate + H2O = 3-deoxy-alpha-D-manno-2-octulosonate-8-phosphate + phosphate [RHEA:14053]

Pathway: 3-deoxy-D-manno-octulosonate biosynthesis (carbohydrate biosynthesis) in Pigmentiphaga litoralis.
